Organism: Sphaeramia orbicularis. Proteins placed by automatic annotation (unreviewed entries).

Sub-pathway: phosphatidylcholine from phosphocholine
Step 1 of 2: choline-phosphate cytidylyltransferase (EC 2.7.7.15). Genes: pcyt1bb (A0A672ZV72), pcyt1ba (A0A673AYU2), pcyt1aa (A0A673C102)
  phosphocholine + CTP + H(+) = CDP-choline + diphosphate [RHEA:18997]

Not placed at a step:
Member: phosphatidylethanolamine N-methyltransferase (EC 2.1.1.17); phosphatidyl-N-methylethanolamine N-methyltransferase (EC 2.1.1.71). Genes: pemt (A0A673AP75)
  a 1,2-diacyl-sn-glycero-3-phosphoethanolamine + S-adenosyl-L-methionine = a 1,2-diacyl-sn-glycero-3-phospho-N-methylethanolamine + S-adenosyl-L-homocysteine + H(+) [RHEA:11164]
  a 1,2-diacyl-sn-glycero-3-phospho-N,N-dimethylethanolamine + S-adenosyl-L-methionine = a 1,2-diacyl-sn-glycero-3-phosphocholine + S-adenosyl-L-homocysteine + H(+) [RHEA:32739]
  a 1,2-diacyl-sn-glycero-3-phospho-N-methylethanolamine + S-adenosyl-L-methionine = a 1,2-diacyl-sn-glycero-3-phospho-N,N-dimethylethanolamine + S-adenosyl-L-homocysteine + H(+) [RHEA:32735]
  1,2-di-(9Z,12Z,15Z-octadecatrienoyl)-sn-glycero-3-phospho-N,N-dimethylethanolamine + S-adenosyl-L-methionine = 1,2-di-(9Z,12Z,15Z-octadecatrienoyl)-sn-glycero-3-phosphocholine + S-adenosyl-L-homocysteine + H(+) [RHEA:70759]
  1-hexadecanoyl-2-(4Z,7Z,10Z,13Z,16Z,19Z-docosahexaenoyl)-sn-glycero-3-phospho-N-methylethanolamine + S-adenosyl-L-methionine = 1-hexadecanoyl-2-(4Z,7Z,10Z,13Z,16Z,19Z-docosahexaenoyl)-sn-glycero-3-phospho-N,N-dimethylethanolamine + S-adenosyl-L-homocysteine + H(+) [RHEA:70767]
  1,2-di-(9Z,12Z-octadecadienoyl)-sn-glycero-3-phospho-N,N-dimethylethanolamine + S-adenosyl-L-methionine = 1,2-di-(9Z,12Z-octadecadienoyl)-sn-glycero-3-phosphocholine + S-adenosyl-L-homocysteine + H(+) [RHEA:70747]
  1,2-di-(9Z-octadecenoyl)-sn-glycero-3-phospho-N-methylethanolamine + S-adenosyl-L-methionine = 1,2-di-(9Z-octadecenoyl)-sn-glycero-3-phospho-N,N-dimethylethanolamine + S-adenosyl-L-homocysteine + H(+) [RHEA:46112]
  1,2-di-(9Z-octadecenoyl)-sn-glycero-3-phosphoethanolamine + S-adenosyl-L-methionine = 1,2-di-(9Z-octadecenoyl)-sn-glycero-3-phospho-N-methylethanolamine + S-adenosyl-L-homocysteine + H(+) [RHEA:70619]
  1,2-di-(9Z,12Z-octadecadienoyl)-sn-glycero-3-phospho-N-methylethanolamine + S-adenosyl-L-methionine = 1,2-di-(9Z,12Z-octadecadienoyl)-sn-glycero-3-phospho-N,N-dimethylethanolamine + S-adenosyl-L-homocysteine + H(+) [RHEA:70743]
  1,2-di-(9Z,12Z,15Z-octadecatrienoyl)-sn-glycero-3-phosphoethanolamine + S-adenosyl-L-methionine = 1,2-di-(9Z,12Z,15Z-octadecatrienoyl)-sn-glycero-3-phospho-N-methylethanolamine + S-adenosyl-L-homocysteine + H(+) [RHEA:70751]
  1,2-di-(9Z,12Z-octadecadienoyl)-sn-glycero-3-phosphoethanolamine + S-adenosyl-L-methionine = 1,2-di-(9Z,12Z-octadecadienoyl)-sn-glycero-3-phospho-N-methylethanolamine + S-adenosyl-L-homocysteine + H(+) [RHEA:70739]
  1,2-di-(9Z,12Z,15Z-octadecatrienoyl)-sn-glycero-3-phospho-N-methylethanolamine + S-adenosyl-L-methionine = 1,2-di-(9Z,12Z,15Z-octadecatrienoyl)-sn-glycero-3-phospho-N,N-dimethylethanolamine + S-adenosyl-L-homocysteine + H(+) [RHEA:70755]
  1,2-di-(9Z-octadecenoyl)-sn-glycero-3-phospho-N,N-dimethylethanolamine + S-adenosyl-L-methionine = 1,2-di-(9Z-octadecenoyl)-sn-glycero-3-phosphocholine + S-adenosyl-L-homocysteine + H(+) [RHEA:70623]
  1-hexadecanoyl-2-(4Z,7Z,10Z,13Z,16Z,19Z-docosahexaenoyl)-sn-glycero-3-phosphoethanolamine + S-adenosyl-L-methionine = 1-hexadecanoyl-2-(4Z,7Z,10Z,13Z,16Z,19Z-docosahexaenoyl)-sn-glycero-3-phospho-N-methylethanolamine + S-adenosyl-L-homocysteine + H(+) [RHEA:70763]
  1-hexadecanoyl-2-(4Z,7Z,10Z,13Z,16Z,19Z-docosahexaenoyl)-sn-glycero-3-phospho-N,N-dimethylethanolamine + S-adenosyl-L-methionine = 1-hexadecanoyl-2-(4Z,7Z,10Z,13Z,16Z,19Z-docosahexaenoyl)-sn-glycero-3-phosphocholine + S-adenosyl-L-homocysteine + H(+) [RHEA:70771]

Pathway: phosphatidylcholine biosynthesis (phospholipid metabolism) in Sphaeramia orbicularis.
